Organism: Amycolatopsis mediterranei S699, genome GCF_000220945.1 (Actinomycetota); 7 of 11 orthologous groups of one pathway present.

- ThiC, 4-amino-2-methyl-5-hydroxymethylpyrimidine (HMP) synthase ThiC (COG0422; EC 4.1.99.17): RAM_RS43150 (WP_034284127.1, 545 aa)
  5-amino-1-(5-phospho-beta-D-ribosyl)imidazole + S-adenosyl-L-methionine = 4-amino-2-methyl-5-(phosphooxymethyl)pyrimidine + CO + 5'-deoxyadenosine + formate + L-methionine + 3 H(+)
- ThiD, Hydroxymethylpyrimidine/phosphomethylpyrimidine kinase (COG0351; EC 2.7.1.49;EC 2.7.4.7): RAM_RS43155 (WP_013230296.1, 265 aa), RAM_RS43165 (WP_013230298.1, 272 aa)
  4-amino-5-hydroxymethyl-2-methylpyrimidine + ATP = 4-amino-2-methyl-5-(phosphooxymethyl)pyrimidine + ADP + H(+); 4-amino-2-methyl-5-(phosphooxymethyl)pyrimidine + ATP = 4-amino-2-methyl-5-(diphosphooxymethyl)pyrimidine + ADP
- ThiS, Sulfur carrier protein ThiS (COG2104): RAM_RS43180 (WP_013230301.1, 66 aa)
- ThiE, Thiamine monophosphate synthase (COG0352; EC 2.5.1.3): RAM_RS43190 (WP_013230303.1, 219 aa)
  (1) 2-[(2R,5Z)-2-carboxy-4-methylthiazol-5(2H)-ylidene]ethyl phosphate + 4-amino-2-methyl-5-(diphosphooxymethyl)pyrimidine + 2 H(+) = thiamine phosphate + CO2 + diphosphate. (2) 2-(2-carboxy-4-methylthiazol-5-yl)ethyl phosphate + 4-amino-2-methyl-5-(diphosphooxymethyl)pyrimidine + 2 H(+) = thiamine phosphate + CO2 + diphosphate. (3) 4-methyl-5-(2-phosphooxyethyl)-thiazole + 4-amino-2-methyl-5-(diphosphooxymethyl)pyrimidine + H(+) = thiamine phosphate + diphosphate
- ThiG, Thiazole synthase ThiGH, ThiG subunit (COG2022; EC 2.8.1.10): RAM_RS43175 (WP_013230300.1, 252 aa)
  [ThiS sulfur-carrier protein]-C-terminal-Gly-aminoethanethioate + 2-iminoacetate + 1-deoxy-D-xylulose 5-phosphate = [ThiS sulfur-carrier protein]-C-terminal Gly-Gly + 2-[(2R,5Z)-2-carboxy-4-methylthiazol-5(2H)-ylidene]ethyl phosphate + 2 H2O + H(+)
- ThiH, 2-iminoacetate synthase ThiH (COG1060; EC 4.1.99.19): RAM_RS34715 (WP_014467538.1, 865 aa)
  L-tyrosine + S-adenosyl-L-methionine + NADPH = 2-iminoacetate + 4-methylphenol + 5'-deoxyadenosine + L-methionine + NADP(+)
- ThiL, Thiamine monophosphate kinase (COG0611; EC 2.7.4.16): RAM_RS08810 (WP_013223640.1, 318 aa), RAM_RS33930 (WP_013228521.1, 350 aa)
  thiamine phosphate + ATP = thiamine diphosphate + ADP
Not found in this genome: ThiI (COG0301), ThiM (COG2145), ThiN (COG1564), ThiR (COG1992)

Pathway or system: Thiamine biosynthesis.
